glutaminyl-tRNAgln biosynthesis via transamidation

Organism: Setaria italica
Source: SetariaCyc table of 20230103 (computationally predicted pathway/genome database)

Identifier: PWY-5921
Pathway class: Aminoacyl-tRNA Charging
Linked pathways: L-glutamate -> L-glutamate Biosynthesis
Evidence in the reference record: computational

Summary (from the reference record of this pathway):
The production of glutaminyl-tRNA-gln can occur in two different ways. In Gram-negative bacteria and in the cytosol of eukaryotic cells, there are separate tRNA synthetases for charging tRNAgln with L-glutamine and tRNAGlu with L-glutamate (see tRNA charging). However, Gram-positive bacteria (such as Bacillus subtilis), archaea and the chloroplasts and mitochondria of eukaryotic cells lack a synthetase for charging tRNAgln with L-glutamine (although in some protists and fungi, it is imported from the cytosol into mitochondria). This results in a misacylation of tRNAgln with L-glutamate by a nondiscriminating glutamyl-tRNAGlx synthetase. A second enzyme, glutamyl-tRNAGln amidotransferase, is used to transamidate the misacylated glutamyl-tRNA(gln) to glutaminyl-tRNA-gln. In [PMID 9342321] and in [PMID 18441100]). Other tRNA-dependent amino acid transformations have been reported for asparaginyl-tRNA, selenocysteinyl-tRNA and formylmethionyl-tRNA (reviewed in [PMID 9048478]).

Reaction steps:
1. a tRNAGln + L-glutamate + ATP => an L-glutamyl-[tRNAGln] + AMP + diphosphate (EC 6.1.1.24; RXN-9386)
   no enzyme is linked to this step in the database
2. ATP + an L-glutamyl-[tRNAGln] => a 5-phosphooxy-L-glutamyl-[tRNAGln] + ADP (RXN-20082)
   enzyme: enzyme, encoded by Seita.9G153300, Seita.7G259400, Seita.8G144900, Seita.8G141600, Seita.2G313400, Seita.2G313200, Seita.2G313300
3. L-glutamine + H2O => L-glutamate + ammonia + H+ (EC 3.5.1.38, 3.5.1.2; GLUTAMIN-RXN)
   enzyme: glutaminase, encoded by Seita.9G464600, Seita.6G113200, Seita.5G205900, Seita.5G206000, Seita.1G291100, Seita.4G038300, Seita.5G272500, Seita.3G153200, Seita.3G153400, Seita.5G247700, Seita.5G227300, Seita.5G152400, Seita.5G152300, Seita.3G337200, Seita.3G138700, Seita.3G126300, Seita.9G440900, Seita.9G423200, Seita.3G244300, Seita.3G324700, Seita.9G286700, Seita.8G144900, Seita.1G099200, Seita.J005500, Seita.8G252700, Seita.9G153300, Seita.7G259400, Seita.8G141600, Seita.2G313400, Seita.2G313200, Seita.2G313300, Seita.2G418200
4. a 5-phosphooxy-L-glutamyl-[tRNAGln] + ammonium => an L-glutaminyl-[tRNAGln] + phosphate + H+ (RXN-20083)
   enzyme: enzyme, encoded by Seita.9G153300, Seita.7G259400, Seita.8G144900, Seita.8G141600, Seita.2G313400, Seita.2G313200, Seita.2G313300
   follows step 2

Genes (32): Seita.9G153300, Seita.7G259400, Seita.8G144900, Seita.8G141600, Seita.2G313400, Seita.2G313200, Seita.2G313300, Seita.9G464600, Seita.6G113200, Seita.5G205900, Seita.5G206000, Seita.1G291100, Seita.4G038300, Seita.5G272500, Seita.3G153200, Seita.3G153400, Seita.5G247700, Seita.5G227300, Seita.5G152400, Seita.5G152300, Seita.3G337200, Seita.3G138700, Seita.3G126300, Seita.9G440900, Seita.9G423200, Seita.3G244300, Seita.3G324700, Seita.9G286700, Seita.1G099200, Seita.J005500, Seita.8G252700, Seita.2G418200
